Biotin biosynthesis in Psychroflexus torquis ATCC 700755

Genome GCF_000153485.2 (Bacteroidota); 7 of 8 orthologous groups present.

- UbiE, Ubiquinone/menaquinone biosynthesis C-methylase UbiE/MenG (COG2226): P700755_RS00375 (WP_015022773.1, 243 aa), P700755_RS02210 (WP_015023124.1, 236 aa), P700755_RS05440 (WP_015023731.1, 235 aa), P700755_RS12460 (WP_015025011.1, 256 aa), P700755_RS14465 (WP_015025389.1, 270 aa)
- CypX, Cytochrome P450 (COG2124; EC 1.14.14.46): P700755_RS09950 (WP_015024539.1, 440 aa)
  a C2-C8-saturated long-chain fatty acyl-[ACP] + 2 reduced [flavodoxin] + 3 O2 = 6-carboxyhexanoyl-[ACP] + a fatty aldehyde + 2 oxidized [flavodoxin] + 3 H2O + 3 H(+)
- BioF, 7-keto-8-aminopelargonate synthetase (COG0156; EC 2.3.1.47): P700755_RS05080 (WP_015023663.1, 384 aa), P700755_RS08950 (WP_015024348.1, 400 aa), P700755_RS15560 (WP_015025595.1, 419 aa)
  6-carboxyhexanoyl-[ACP] + L-alanine + H(+) = (8S)-8-amino-7-oxononanoate + holo-[ACP] + CO2
- BioA, Adenosylmethionine-8-amino-7-oxononanoate aminotransferase (COG0161; EC 2.6.1.62): P700755_RS05065 (WP_015023660.1, 442 aa)
  (8S)-8-amino-7-oxononanoate + S-adenosyl-L-methionine = S-adenosyl-4-methylsulfanyl-2-oxobutanoate + (7R,8S)-7,8-diammoniononanoate
- BioD, Dethiobiotin synthetase (COG0132; EC 6.3.3.3): P700755_RS05070 (WP_015023661.1, 207 aa)
  (7R,8S)-7,8-diammoniononanoate + CO2 + ATP = (4R,5S)-dethiobiotin + ADP + phosphate + 3 H(+)
- BioB, Biotin synthase (COG0502; EC 2.8.1.6): P700755_RS06130 (WP_015023865.1, 362 aa)
  (4R,5S)-dethiobiotin + (sulfur carrier)-SH + 2 reduced [2Fe-2S]-[ferredoxin] + 2 S-adenosyl-L-methionine = (sulfur carrier)-H + biotin + 2 5'-deoxyadenosine + 2 L-methionine + 2 oxidized [2Fe-2S]-[ferredoxin]
- BirA2, Biotin-protein ligase (COG0340; EC 6.3.4.15): P700755_RS01730 (WP_015023027.1, 243 aa)
  biotin + L-lysyl-[protein] + ATP = N(6)-biotinyl-L-lysyl-[protein] + AMP + diphosphate + H(+)
Not found in this genome: BioW (COG1424)
